Biosynthesis of various other secondary metabolites - Escherichia ruysiae
KEGG pathway eruy00997
Organism: Escherichia ruysiae (Prokaryotes > Bacteria > Enterobacteria > Escherichia)
Projected from a reference pathway through KEGG orthologs, so not all of it need apply to this organism.
Class: Metabolism > Biosynthesis of other secondary metabolites

## Reactions
  L-Lysine => N6-Hydroxy-L-lysine. L-Lysine + Oxygen + NADPH + H+ <=> N6-Hydroxy-L-lysine + NADP+ + H2O (R00448, EC 1.14.13.59). Catalysed by lysine N6-hydroxylase: iucD (OSH18_13360).
  N6-Hydroxy-L-lysine => N6-Acetyl-N6-hydroxy-L-lysine. Acetyl-CoA + N6-Hydroxy-L-lysine <=> CoA + N6-Acetyl-N6-hydroxy-L-lysine (R03168, EC 2.3.1.102). Catalysed by acetyl CoA:N6-hydroxylysine acetyl transferase: iucB (OSH18_13370).
  N6-Acetyl-N6-hydroxy-L-lysine => N2-Citryl-N6-acetyl-N6-hydroxy-L-lysine. Citrate + N6-Acetyl-N6-hydroxy-L-lysine + ATP <=> N2-Citryl-N6-acetyl-N6-hydroxy-L-lysine + AMP + Diphosphate (R10090, EC 6.3.2.38). Catalysed by N2-citryl-N6-acetyl-N6-hydroxylysine synthase: iucA (OSH18_13375).
  N2-Citryl-N6-acetyl-N6-hydroxy-L-lysine => Aerobactin. N2-Citryl-N6-acetyl-N6-hydroxy-L-lysine + N6-Acetyl-N6-hydroxy-L-lysine + ATP <=> Aerobactin + AMP + Diphosphate (R10091, EC 6.3.2.39). Catalysed by aerobactin synthase: iucC (OSH18_13365).
